Lipopolysaccharide biosynthesis in Rhodovarius crocodyli

Class: Bacterial outer membrane biogenesis. Proteins placed by automatic annotation (unreviewed entries).

Member: 3-deoxy-8-phosphooctulonate synthase (EC 2.5.1.55). Genes: kdsA (EOD42_12185, A0A437ME58)
  D-arabinose 5-phosphate + phosphoenolpyruvate + H2O = 3-deoxy-alpha-D-manno-2-octulosonate-8-phosphate + phosphate [RHEA:14053]
